Tetrahydrofolate biosynthesis in Neptunomonas japonica JAMM 1380

Class: Cofactor biosynthesis. Proteins placed by automatic annotation (unreviewed entries).

Sub-pathway: 2-amino-4-hydroxy-6-hydroxymethyl-7,8-dihydropteridine diphosphate from 7,8-dihydroneopterin triphosphate
Step 3 of 4: dihydroneopterin aldolase (EC 4.1.2.25); 7,8-dihydroneopterin epimerase (EC 5.1.99.8). Genes: folB (NEJAP_0771, A0A7R6P7I7)
  7,8-dihydroneopterin = 6-hydroxymethyl-7,8-dihydropterin + glycolaldehyde [RHEA:10540]
  7,8-dihydroneopterin = 7,8-dihydromonapterin [RHEA:45328]

Sub-pathway: 7,8-dihydrofolate from 2-amino-4-hydroxy-6-hydroxymethyl-7,8-dihydropteridine diphosphate and 4-aminobenzoate
Step 1 of 2: dihydropteroate synthase (EC 2.5.1.15). Genes: folP (NEJAP_3622, A0A7R6SY67)
  (7,8-dihydropterin-6-yl)methyl diphosphate + 4-aminobenzoate = 7,8-dihydropteroate + diphosphate [RHEA:19949]
Step 2 of 2: tetrahydrofolate synthase (EC 6.3.2.17); dihydrofolate synthase (EC 6.3.2.12). Genes: folC (NEJAP_1480, A0A7R6SW80)
  (6S)-5,6,7,8-tetrahydrofolyl-(gamma-L-Glu)(n) + L-glutamate + ATP = (6S)-5,6,7,8-tetrahydrofolyl-(gamma-L-Glu)(n+1) + ADP + phosphate + H(+) [RHEA:10580]
  7,8-dihydropteroate + L-glutamate + ATP = 7,8-dihydrofolate + ADP + phosphate + H(+) [RHEA:23584]
  10-formyltetrahydrofolyl-(gamma-L-Glu)(n) + L-glutamate + ATP = 10-formyltetrahydrofolyl-(gamma-L-Glu)(n+1) + ADP + phosphate + H(+) [RHEA:51904]
  (6R)-5,10-methylenetetrahydrofolyl-(gamma-L-Glu)(n) + L-glutamate + ATP = (6R)-5,10-methylenetetrahydrofolyl-(gamma-L-Glu)(n+1) + ADP + phosphate + H(+) [RHEA:51912]

Sub-pathway: 5,6,7,8-tetrahydrofolate from 7,8-dihydrofolate
Step 1 of 1: dihydrofolate reductase (EC 1.5.1.3). Genes: folA (NEJAP_3433, A0A7R6PLK5)
  (6S)-5,6,7,8-tetrahydrofolate + NADP(+) = 7,8-dihydrofolate + NADPH + H(+) [RHEA:15009]

Not placed at a step:
Other members. Genes: NEJAP_0772 (A0A7R6P7L9), NEJAP_3604 (A0A7R6PS05)
